One subsystem of Path2Models BMID000000141064, a genome-scale metabolic model of Pectobacterium wasabiae (strain WPP163): 19 reactions and 15 genes.
The model assigns no subsystems; reactions are grouped by the KEGG pathway of their KEGG reaction, so a group may be only a fragment of its pathway. Arrows are two-way because the pipeline did not curate directions.

1. Acetyl-CoA:acetyl-CoA C-acetyltransferase, EC 2.3.1.16, 2.3.1.9
   CoA + acetoacetyl-CoA(4-) <=> 2 acetyl-CoA(4-)  (intracellular)
   Genes: Pecwa_3171
   KEGG R00238

2. acetyl-CoA:propanoyl-CoA 2-C-acetyltransferase, EC 2.3.1.16, 2.3.1.9
   CoA + 2-methylacetoacetyl-CoA(4-) <=> acetyl-CoA(4-) + propionyl-CoA(4-)  (intracellular)
   Genes: Pecwa_1443 or Pecwa_4235
   KEGG R00927

3. (S)-Methylmalonate semialdehyde:NAD+ oxidoreductase (CoA-propanoylating), EC 1.2.1.27
   CoA + NAD(+) + (S)-methylmalonate semialdehyde <=> NADH(2-) + CO(2) + propionyl-CoA(4-)  (intracellular)
   Genes: Pecwa_3003
   KEGG R00935

4. R07603, EC 1.2.4.4
   2 H(+) + (S)-3-methyl-2-oxovalerate + Thiamine diphosphate <=> CO(2) + 2-Methyl-1-hydroxybutyl-TPP  (intracellular)
   Genes: Pecwa_3752
   KEGG R07603

5. R07604, EC 1.2.4.4
   H(+) + [Dihydrolipoyllysine-residue (2-methylpropanoyl)transferase] S-(2-methylbutanoyl)dihydrolipoyllysine + Thiamine diphosphate <=> 2-Methyl-1-hydroxybutyl-TPP + Enzyme N6-(lipoyl)lysine  (intracellular)
   Genes: Pecwa_3752
   KEGG R07604

6. enzyme N6-(dihydrolipoyl)lysine:NAD+ oxidoreductase, EC 1.8.1.4
   H(+) + NADH(2-) + Enzyme N6-(lipoyl)lysine <=> dihydrolipoylprotein + NAD(+)  (intracellular)
   Genes: Pecwa_3752 or Pecwa_3099 or Pecwa_3100 or Pecwa_3753 or Pecwa_3754
   KEGG R07618

7. (S)-2-methylbutanoyl-CoA:enzyme N6-(dihydrolipoyl)lysine S-(2-methylbutanoyl)transferase, EC 2.3.1.168
   dihydrolipoylprotein + 2-methylbutanoyl-CoA <=> CoA + [Dihydrolipoyllysine-residue (2-methylpropanoyl)transferase] S-(2-methylbutanoyl)dihydrolipoyllysine  (intracellular)
   Genes: Pecwa_3752
   KEGG R03174

8. 3-Hydroxy-2-methylpropanoate:NAD+ oxidoreductase, EC 1.1.1.31, 1.1.1.35
   3-hydroxy-2-isobutyrate + NAD(+) <=> H(+) + NADH(2-) + (S)-methylmalonate semialdehyde  (intracellular)
   Genes: Pecwa_1444 or Pecwa_4234
   KEGG R05066

9. L-Alanine:3-oxopropanoate aminotransferase, EC 2.6.1.18
   L-alanine zwitterion + (S)-methylmalonate semialdehyde <=> (S)-3-aminoisobutyric acid zwitterion + pyruvate  (intracellular)
   Genes: Pecwa_3463
   KEGG R04187

10. (2S,3S)-3-hydroxy-2-methylbutanoyl-CoA:NAD+ oxidoreductase, EC 1.1.1.178, 1.1.1.35
   H(+) + NADH(2-) + 2-methylacetoacetyl-CoA(4-) <=> (2S,3S)-3-hydroxy-2-methylbutanoyl-CoA(4-) + NAD(+)  (intracellular)
   Genes: Pecwa_1444 or Pecwa_4234
   KEGG R04203

11. (2S,3S)-3-Hydroxy-2-methylbutanoyl-CoA hydro-liase, EC 4.2.1.17
   H2O + 2-methylbut-2-enoyl-CoA <=> (2S,3S)-3-hydroxy-2-methylbutanoyl-CoA(4-)  (intracellular)
   Genes: Pecwa_1444 or Pecwa_4234
   KEGG R04204

12. L-leucine:NAD+ oxidoreductase (deaminating), EC 1.4.1.9
   H(+) + NADH(2-) + NH4(+) + 4-methyl-2-oxopentanoate <=> L-leucine zwitterion + H2O + NAD(+)  (intracellular)
   Genes: Pecwa_4219
   KEGG R01088

13. L-Leucine:2-oxoglutarate aminotransferase, EC 2.6.1.42, 2.6.1.6, 2.6.1.67
   4-methyl-2-oxopentanoate + L-glutamate <=> L-leucine zwitterion + 2-oxoglutarate  (intracellular)
   Genes: Pecwa_4219
   KEGG R01090

14. L-Valine:2-oxoglutarate aminotransferase, EC 2.6.1.42, 2.6.1.6
   3-methyl-2-oxobutanoate + L-glutamate <=> L-valine zwitterion + 2-oxoglutarate  (intracellular)
   Genes: Pecwa_4219 or Pecwa_0062 or Pecwa_1490
   KEGG R01214

15. L-Isoleucine:2-oxoglutarate aminotransferase, EC 2.6.1.42, 2.6.1.67
   2-oxoglutarate + L-isoleucine zwitterion <=> (S)-3-methyl-2-oxovalerate + L-glutamate  (intracellular)
   Genes: Pecwa_4219
   KEGG R02199

16. L-Isoleucine:oxygen oxidoreductase (deaminating), EC 1.4.3.2
   H2O + L-isoleucine zwitterion + dioxygen <=> NH4(+) + hydrogen peroxide + (S)-3-methyl-2-oxovalerate  (intracellular)
   Genes: Pecwa_4219
   KEGG R02197

17. L-Valine:NAD+ oxidoreductase(deaminating), EC 1.4.1.23, 1.4.1.9
   H(+) + NADH(2-) + NH4(+) + 3-methyl-2-oxobutanoate <=> L-valine zwitterion + H2O + NAD(+)  (intracellular)
   Genes: Pecwa_0062 or Pecwa_1490 or Pecwa_4219
   KEGG R01434

18. 3-Hydroxyisopentyl-CoA hydro-lyase, EC 4.2.1.17
   H2O + 3-methylbut-2-enoyl-CoA <=> 3-hydroxyisovaleryl-CoA  (intracellular)
   Genes: Pecwa_1444 or Pecwa_4234
   KEGG R04137

19. (S)-3-Hydroxyisobutyryl-CoA hydro-lyase, EC 4.2.1.17
   H2O + methacrylyl-CoA <=> (S)-3-hydroxyisobutyryl-CoA  (intracellular)
   Genes: Pecwa_1444 or Pecwa_4234
   KEGG R04224

Genes: Pecwa_3752, Pecwa_3099, Pecwa_3100, Pecwa_3753, Pecwa_3754, Pecwa_3171, Pecwa_1444, Pecwa_4234, Pecwa_4219, Pecwa_0062, Pecwa_1490, Pecwa_1443, Pecwa_4235, Pecwa_3003, Pecwa_3463

Subsystem: Valine, leucine and isoleucine degradation